One subsystem of EMBL GEMs Kiritimatiella glycovorans L21 Fru AB, a genome-scale metabolic model of Kiritimatiella glycovorans L21 Fru AB: 6 reactions and 5 genes.
The model file names no subsystems; reactions are grouped by the subsystem or pathway that their identifiers have in BiGG, VMH, KEGG or MetaCyc, so a group may be only a fragment of its pathway.

- ATP + (R)-Glycerate => D-Glycerate 2-phosphate + ADP + H+ in the cytosol. Glycerate kinase (EC 2.7.1.31), encoded by WP_052881154.1.
- 3-Phospho-D-glycerate + Nicotinamide adenine dinucleotide => 3-Phosphohydroxypyruvate + H+ + Nicotinamide adenine dinucleotide - reduced in the cytosol. Phosphoglycerate dehydrogenase (EC 1.1.1.95), encoded by WP_052881582.1.
- 3-Phosphohydroxypyruvate + L-Glutamate => 2-Oxoglutarate + O-Phospho-L-serine in the cytosol. Phosphoserine transaminase (EC 2.6.1.52), encoded by WP_052881477.1.
- H2O + O-Phospho-L-serine => Phosphate + L-Serine in the cytosol. Phosphoserine phosphatase (L-serine) (EC 3.1.3.3), encoded by WP_052882445.1.
- L-Serine + 5,6,7,8-Tetrahydrofolate <=> Glycine + H2O + 5,10-Methylenetetrahydrofolate in the cytosol. Glycine hydroxymethyltransferase, reversible (EC 2.1.2.1), encoded by WP_052882355.1.
- Acetyl-CoA + Glycine <=> L-2-Amino-3-oxobutanoate + Coenzyme A in the cytosol. Glycine C-acetyltransferase (EC 2.3.1.37), no gene assigned.

Subsystem: Glycine and Serine Metabolism